# Protein modification > phosphorylation > TKL protein kinase superfamily > protein kinase (LRR-IV)

Organism: Glycine max
Source: MapMan bin assignment (MapMan store resource 533)

Genes assigned to this bin (8):
LOC100775422 LOC100777169 LOC100779591 LOC100784155 LOC100789253 LOC100797612 LOC100806056 LOC100816801

Identifier: 18.4.1.4
Parent bin: Protein modification > phosphorylation > TKL protein kinase superfamily
